# Cell wall organisation > cellulose > cellulose synthase complex (CSC) > microtubule-dependent CSC insertion > regulatory protein (CSI)

Organism: Chenopodium quinoa
Source: MapMan bin assignment (MapMan store resource 546)

Genes assigned to this bin (4):
aur62002040-ra aur62003757-ra aur62014312-ra aur62019053-ra

Identifier: 21.1.1.4.2
Parent bin: Cell wall organisation > cellulose > cellulose synthase complex (CSC) > microtubule-dependent CSC insertion
